D-gluconate degradation in Aspergillus hiratsukae

Class: Carbohydrate acid metabolism. Proteins placed by automatic annotation (unreviewed entries).

Member: gluconokinase (EC 2.7.1.12). Genes: CNMCM5793_007594 (A0A8H6PUZ7)
  D-gluconate + ATP = 6-phospho-D-gluconate + ADP + H(+) [RHEA:19433]
